A KEGG organism pathway
Organism: Marinobacter salinus (Prokaryotes > Bacteria > other Gammaproteobacteria > Marinobacter)
Projected from a reference pathway through KEGG orthologs, so not all of it need apply to this organism.

Reactions:
- L-Glutamate => L-Glutamyl 5-phosphate. ATP + L-Glutamate <=> ADP + L-Glutamyl 5-phosphate (R00239, EC 2.7.2.11). Catalysed by glutamate 5-kinase: BKP64_11815.
- L-Glutamyl 5-phosphate => L-Glutamate 5-semialdehyde. L-Glutamate 5-semialdehyde + Orthophosphate + NADP+ <=> L-Glutamyl 5-phosphate + NADPH + H+ (R03313, EC 1.2.1.41). Catalysed by glutamate-5-semialdehyde dehydrogenase: BKP64_11340.

Name of this pathway: Carbapenem biosynthesis - Marinobacter salinus
KEGG pathway msq00332
Class: Metabolism > Biosynthesis of other secondary metabolites
